IMP biosynthesis via de novo pathway in Pseudomonas protegens CHA0

Class: Purine metabolism. Proteins placed by automatic annotation (unreviewed entries).

Sub-pathway: IMP from 5-formamido-1-(5-phospho-D-ribosyl)imidazole-4-carboxamide
Step 1 of 1: IMP cyclohydrolase (EC 3.5.4.10); phosphoribosylaminoimidazolecarboxamide formyltransferase (EC 2.1.2.3). Genes: purH (PFLCHA0_c06760, A0A2C9EFS2)
  IMP + H2O = 5-formamido-1-(5-phospho-D-ribosyl)imidazole-4-carboxamide [RHEA:18445]
  (6R)-10-formyltetrahydrofolate + 5-amino-1-(5-phospho-beta-D-ribosyl)imidazole-4-carboxamide = 5-formamido-1-(5-phospho-D-ribosyl)imidazole-4-carboxamide + (6S)-5,6,7,8-tetrahydrofolate [RHEA:22192]

Sub-pathway: N(1)-(5-phospho-D-ribosyl)glycinamide from 5-phospho-alpha-D-ribose 1-diphosphate
Step 1 of 2: amidophosphoribosyltransferase (EC 2.4.2.14). Genes: purF (PFLCHA0_c21240, A0A2C9EJR3)
  5-phospho-beta-D-ribosylamine + L-glutamate + diphosphate = 5-phospho-alpha-D-ribose 1-diphosphate + L-glutamine + H2O [RHEA:14905]
Step 2 of 2: phosphoribosylamine--glycine ligase (EC 6.3.4.13). Genes: purD (PFLCHA0_c06750, A0A2C9EFR4)
  5-phospho-beta-D-ribosylamine + glycine + ATP = N(1)-(5-phospho-beta-D-ribosyl)glycinamide + ADP + phosphate + H(+) [RHEA:17453]

Sub-pathway: N(2)-formyl-N(1)-(5-phospho-D-ribosyl)glycinamide from N(1)-(5-phospho-D-ribosyl)glycinamide (10-formyl THF route)
Step 1 of 1: phosphoribosylglycinamide formyltransferase 1 (EC 2.1.2.2). Genes: purN (PFLCHA0_c45140, A0A2C9ERP4)
  N(1)-(5-phospho-beta-D-ribosyl)glycinamide + (6R)-10-formyltetrahydrofolate = N(2)-formyl-N(1)-(5-phospho-beta-D-ribosyl)glycinamide + (6S)-5,6,7,8-tetrahydrofolate + H(+) [RHEA:15053]

Sub-pathway: N(2)-formyl-N(1)-(5-phospho-D-ribosyl)glycinamide from N(1)-(5-phospho-D-ribosyl)glycinamide (formate route)
Step 1 of 1: phosphoribosylglycinamide formyltransferase 2 (EC 6.3.1.21). Genes: purT (PFLCHA0_c11090, A0A2C9EGW9)
  N(1)-(5-phospho-beta-D-ribosyl)glycinamide + formate + ATP = N(2)-formyl-N(1)-(5-phospho-beta-D-ribosyl)glycinamide + ADP + phosphate + H(+) [RHEA:24829]

Sub-pathway: 5-amino-1-(5-phospho-D-ribosyl)imidazole from N(2)-formyl-N(1)-(5-phospho-D-ribosyl)glycinamide
Step 1 of 2: phosphoribosylformylglycinamidine synthase (EC 6.3.5.3). Genes: purL (PFLCHA0_c10960, A0A2C9EH14)
  N(2)-formyl-N(1)-(5-phospho-beta-D-ribosyl)glycinamide + L-glutamine + ATP + H2O = 2-formamido-N(1)-(5-O-phospho-beta-D-ribosyl)acetamidine + L-glutamate + ADP + phosphate + H(+) [RHEA:17129]
Step 2 of 2: phosphoribosylformylglycinamidine cyclo-ligase (EC 6.3.3.1). Genes: purM (PFLCHA0_c45130, A0A2C9ERX7)
  2-formamido-N(1)-(5-O-phospho-beta-D-ribosyl)acetamidine + ATP = 5-amino-1-(5-phospho-beta-D-ribosyl)imidazole + ADP + phosphate + H(+) [RHEA:23032]

Sub-pathway: 5-amino-1-(5-phospho-D-ribosyl)imidazole-4-carboxylate from 5-amino-1-(5-phospho-D-ribosyl)imidazole (N5-CAIR route)
Step 1 of 2: 5-(carboxyamino)imidazole ribonucleotide synthase (EC 6.3.4.18). Genes: purK (PFLCHA0_c60860, A0A2C9EVX3)
  5-amino-1-(5-phospho-beta-D-ribosyl)imidazole + hydrogencarbonate + ATP = 5-carboxyamino-1-(5-phospho-D-ribosyl)imidazole + ADP + phosphate + 2 H(+) [RHEA:19317]
Step 2 of 2: 5-(carboxyamino)imidazole ribonucleotide mutase (EC 5.4.99.18). Genes: purE (PFLCHA0_c60870, A0A2C9EVX6)
  5-carboxyamino-1-(5-phospho-D-ribosyl)imidazole + H(+) = 5-amino-1-(5-phospho-D-ribosyl)imidazole-4-carboxylate [RHEA:13193]

Sub-pathway: 5-amino-1-(5-phospho-D-ribosyl)imidazole-4-carboxamide from 5-amino-1-(5-phospho-D-ribosyl)imidazole-4-carboxylate
Step 1 of 2: phosphoribosylaminoimidazolesuccinocarboxamide synthase (EC 6.3.2.6). Genes: purC (PFLCHA0_c14960, A0A2C9EI30)
  5-amino-1-(5-phospho-D-ribosyl)imidazole-4-carboxylate + L-aspartate + ATP = (2S)-2-[5-amino-1-(5-phospho-beta-D-ribosyl)imidazole-4-carboxamido]succinate + ADP + phosphate + 2 H(+) [RHEA:22628]
Step 2 of 2: adenylosuccinate lyase (EC 4.3.2.2). Genes: purB (PFLCHA0_c39510, A0A2C9EPZ2)
  N(6)-(1,2-dicarboxyethyl)-AMP = fumarate + AMP [RHEA:16853]
  (2S)-2-[5-amino-1-(5-phospho-beta-D-ribosyl)imidazole-4-carboxamido]succinate = 5-amino-1-(5-phospho-beta-D-ribosyl)imidazole-4-carboxamide + fumarate [RHEA:23920]

Sub-pathway: formate from 10-formyl-5,6,7,8-tetrahydrofolate
Step 1 of 1: formyltetrahydrofolate deformylase (EC 3.5.1.10). Genes: purU1 (PFLCHA0_c47660, A0A2C9ES75), purU2 (PFLCHA0_c56770, A0A2C9EUS0)
  (6R)-10-formyltetrahydrofolate + H2O = (6S)-5,6,7,8-tetrahydrofolate + formate + H(+) [RHEA:19833]
